Coenzyme metabolism > prenylquinone biosynthesis > accessory protein activities > accessory protein (COQ4)
Pisum sativum, MapMan bin assignment (PLAZA 5.0)

Identifier: 7.8.5.1
Parent bin: Coenzyme metabolism > prenylquinone biosynthesis > accessory protein activities

Genes assigned to this bin (1):
- Psat3g063920
